Nucleotide salvage pathway in Dorea formicigenerans ERR1204069
Subsystem of AGORA2 Dorea formicigenerans ERR1204069, a genome-scale metabolic model of Dorea formicigenerans ERR1204069, version 2.01. It holds 4 reactions and 3 genes.

1. Adenine Phosphoribosyltransferase (ADPT), EC 2.4.2.7, 2.4.2.8
   Adenine + 5-Phospho-alpha-D-ribose 1-diphosphate => AMP + Diphosphate  (cytosol)
   Genes: ERR1204069.contigs.RAST.CDS.2702

2. Guanine Phosphoribosyltransferase (GUAPRT), EC 2.4.2.22, 2.4.2.7, 2.4.2.8
   Guanine + 5-Phospho-alpha-D-ribose 1-diphosphate => GMP + Diphosphate  (cytosol)
   Genes: ERR1204069.contigs.RAST.CDS.531

3. Hypoxanthine Phosphoribosyltransferase (Hypoxanthine) (HXPRT), EC 2.4.2.8
   Hypoxanthine + 5-Phospho-alpha-D-ribose 1-diphosphate => IMP + Diphosphate  (cytosol)
   Genes: ERR1204069.contigs.RAST.CDS.531

4. uracil phosphoribosyltransferase (UPPRT), EC 2.4.2.9
   5-Phospho-alpha-D-ribose 1-diphosphate + uracil => Diphosphate + UMP  (cytosol)
   Genes: ERR1204069.contigs.RAST.CDS.1417 and unknown gene

Genes: ERR1204069.contigs.RAST.CDS.2702, ERR1204069.contigs.RAST.CDS.531, ERR1204069.contigs.RAST.CDS.1417